2-deoxy-D-ribose 1-phosphate degradation in Paenibacillus borealis

Class: Carbohydrate degradation. Proteins placed by automatic annotation (unreviewed entries).

Sub-pathway: D-glyceraldehyde 3-phosphate and acetaldehyde from 2-deoxy-alpha-D-ribose 1-phosphate
Step 2 of 2: deoxyribose-phosphate aldolase (EC 4.1.2.4). Genes: deoC (PBOR_31915, A0A089LLQ8)
  2-deoxy-D-ribose 5-phosphate = D-glyceraldehyde 3-phosphate + acetaldehyde [RHEA:12821]
